L-valine biosynthesis in Anoxybacteroides amylolyticum

Class: Amino-acid biosynthesis. Proteins placed by automatic annotation (unreviewed entries).

Sub-pathway: L-valine from pyruvate
Step 1 of 4: acetolactate synthase (EC 2.2.1.6). Genes: ilvB (GFC30_2926, A0A160F4C7), ilvN (GFC30_2925, A0A160F4U1)
  2 pyruvate + H(+) = (2S)-2-acetolactate + CO2 [RHEA:25249]
Step 2 of 4: ketol-acid reductoisomerase (NADP(+)) (EC 1.1.1.86); ketol-acid reductoisomerase [NAD(P)(+)] (EC 1.1.1.383). Genes: ilvC (GFC30_2924, A0A160F5U4)
  (2R)-2,3-dihydroxy-3-methylbutanoate + NADP(+) = (2S)-2-acetolactate + NADPH + H(+) [RHEA:22068]
  (2R,3R)-2,3-dihydroxy-3-methylpentanoate + NADP(+) = (S)-2-ethyl-2-hydroxy-3-oxobutanoate + NADPH + H(+) [RHEA:13493]
Step 3 of 4: dihydroxy-acid dehydratase (EC 4.2.1.9). Genes: ilvD (GFC30_1716, A0A160F5Z6)
  (2R,3R)-2,3-dihydroxy-3-methylpentanoate = (S)-3-methyl-2-oxopentanoate + H2O [RHEA:27694]
  (2R)-2,3-dihydroxy-3-methylbutanoate = 3-methyl-2-oxobutanoate + H2O [RHEA:24809]
Step 4 of 4: branched-chain-amino-acid transaminase (EC 2.6.1.42). Genes: ilvE (GFC30_2928, A0A160F574)
  L-isoleucine + 2-oxoglutarate = (S)-3-methyl-2-oxopentanoate + L-glutamate [RHEA:24801]
  L-valine + 2-oxoglutarate = 3-methyl-2-oxobutanoate + L-glutamate [RHEA:24813]
  L-leucine + 2-oxoglutarate = 4-methyl-2-oxopentanoate + L-glutamate [RHEA:18321]
